A KEGG organism pathway
Organism: Vibrio scophthalmi (Prokaryotes > Bacteria > other Gammaproteobacteria > Vibrio)
Derived from the reference map by orthology, which does not show that the pathway is active here.

Reactions:
Selenate => Adenylyl selenate. ATP + Selenate <=> Diphosphate + Adenylyl selenate (R04929, EC 2.7.7.4). Catalysed by sulfate adenylyltransferase subunit 1: cysN (VSVS12_00507); sulfate adenylyltransferase subunit 2: cysD (VSVS12_00506).
Se-Methyl-L-selenocysteine => Methaneselenol. Se-Methyl-L-selenocysteine + H2O <=> Pyruvate + Ammonia + Methaneselenol (R09366, EC 4.4.1.1). Catalysed by cystathionine gamma-lyase: VSVS12_01088.
L-Selenocysteine => L-Selenocystathionine. O-Phosphorylhomoserine + L-Selenocysteine <=> L-Selenocystathionine + Orthophosphate (R04944, EC 2.5.1.48). Catalysed by cystathionine gamma-synthase: metB (VSVS12_00368).
L-Selenocystathionine => Selenohomocysteine. L-Selenocystathionine + H2O <=> Selenohomocysteine + Ammonia + Pyruvate (R04941, EC 4.4.1.13). Catalysed by cysteine-S-conjugate beta-lyase: metC (VSVS12_00085), VSVS12_02040; cysteine-S-conjugate beta-lyase: patB (VSVS12_01140).
Selenohomocysteine => L-Selenomethionine. Selenohomocysteine + 5-Methyltetrahydropteroyltri-L-glutamate <=> L-Selenomethionine + Tetrahydropteroyltri-L-glutamate (R09365, EC 2.1.1.13, 2.1.1.14). Catalysed by 5-methyltetrahydrofolate--homocysteine methyltransferase: metH (VSVS12_00533); 5-methyltetrahydropteroyltriglutamate--homocysteine methyltransferase: metE (VSVS12_01545), VSVS12_04004.
L-Selenomethionine => Methaneselenol. L-Selenomethionine + H2O <=> Methaneselenol + Ammonia + 2-Oxobutanoate (R04770, EC 4.4.1.1). Catalysed by cystathionine gamma-lyase: VSVS12_01088.
L-Selenomethionine => Selenomethionyl-tRNA(Met). ATP + L-Selenomethionine + tRNA(Met) <=> AMP + Diphosphate + Selenomethionyl-tRNA(Met) (R04773, EC 6.1.1.10). Catalysed by methionyl-tRNA synthetase: marS (VSVS12_01073).
L-Selenocysteine => L-Selenocystathionine. O-Succinyl-L-homoserine + L-Selenocysteine <=> L-Selenocystathionine + Succinate (R04946, EC 2.5.1.48). Catalysed by cystathionine gamma-synthase: metB.
Selenite => Hydrogen selenide. Hydrogen selenide + 3 NADP+ + 3 H2O <=> Selenite + 3 NADPH + 5 H+ (R03596, EC 1.8.1.9). Catalysed by thioredoxin reductase (NADPH): trxB (VSVS12_01926).
Methylselenic acid => Methaneselenol. 2 NADPH + 2 H+ + Methylselenic acid <=> 2 NADP+ + 2 H2O + Methaneselenol (R09372, EC 1.8.1.9). Catalysed by thioredoxin reductase (NADPH): trxB.

Name of this pathway: Selenocompound metabolism - Vibrio scophthalmi
KEGG pathway vsc00450
Class: Metabolism > Metabolism of other amino acids
